Complex: Predicted complex APE2-YDL241W
Organism: Saccharomyces cerevisiae S288C
Complex Portal accession: CPX-26889

Components:
- APE2 (Aminopeptidase 2, mitochondrial, UniProt P32454)
- YDL241W (Uncharacterized protein YDL241W, UniProt Q07738)

Evidence: machine learning method evidence used in automatic assertion (ECO:0008004)